One subsystem of Gut microbiome atlas model msp_0658, a genome-scale metabolic model of unclassified Bacteroides (metagenomic species pangenome msp_0658): 7 reactions.
The model file names no subsystems; reactions are grouped by the subsystem or pathway that their identifiers have in BiGG, VMH, KEGG or MetaCyc, so a group may be only a fragment of its pathway.

1. glycine synthase, EC 2.1.2.10
   NAD + Glycine + Tetrahydrofolate ⇌ NADH + CO2 + NH3 + 5-10-Methylenetetrahydrofolate  (cytosol)

2. 2-Phosphoglycolate phosphohydrolase, EC 3.1.3.18
   H2O + 2-Phosphoglycolate → Phosphate + H+ + Glycolate  (cytosol)

3. (S)-2-Hydroxy-acid:oxygen 2-oxidoreductase, EC 1.1.3.15
   O2 + Glycolate → H2O2 + Glyoxalate  (cytosol)

4. Glycolate:NAD+ oxidoreductase, EC 1.1.1.26, 1.1.1.29
   NADH + Glyoxalate + H+ → NAD + Glycolate  (cytosol)

5. Glycol:NAD+ oxidoreductase, EC 1.1.1.77
   NAD + 1,2-Ethanediol ⇌ NADH + H+ + Glycolaldehyde  (cytosol)

6. glycolaldehyde:NAD+ oxidoreductase, EC 1.2.1.21
   H2O + NAD + Glycolaldehyde → NADH + 2 H+ + Glycolate  (cytosol)

7. L-Glutamate:ferredoxin oxidoreductase (transaminating), EC 1.4.7.1
   2-Oxoglutarate + L-Glutamine + 2 H+ + 2 Reducedferredoxin → 2 L-Glutamate + 2 Oxidizedferredoxin  (cytosol)

Subsystem: Glyoxylate and dicarboxylate metabolism